L-tyrosine biosynthesis in Nocardioides pocheonensis

Class: Amino-acid biosynthesis. Proteins placed by automatic annotation (unreviewed entries).

Sub-pathway: (4-hydroxyphenyl)pyruvate from prephenate (NAD(+) route)
Step 1 of 1: prephenate dehydrogenase (EC 1.3.1.12). Genes: EFL26_23340 (A0A3N0GF51)
  prephenate + NAD(+) = 3-(4-hydroxyphenyl)pyruvate + CO2 + NADH [RHEA:13869]
